EMBL GEMs Insolitispirillum peregrinum DSM 11589: Nucleotides and nucleic acids
Organism: Insolitispirillum peregrinum DSM 11589
3 reactions and 3 genes.
The model file names no subsystems; reactions are grouped by the subsystem or pathway that their identifiers have in BiGG, VMH, KEGG or MetaCyc, so a group may be only a fragment of its pathway.

1. Deoxycytidine kinase (ADADir), EC 2.7.1.145, 2.7.1.213, 2.7.1.74
   ATP + Deoxycytidine => ADP + DCMP + H+  (cytosol)

2. Phosphoribosylformylglycinamidine synthase (PRFGS_1), EC 6.3.5.3
   ATP + N2-Formyl-N1-(5-phospho-D-ribosyl)glycinamide + L-Glutamine + H2O => ADP + 2-(Formamido)-N1-(5-phospho-D-ribosyl)acetamidine + L-Glutamate + 2 H+ + Phosphate  (cytosol)
   Genes: WP_076400058.1 and WP_076400060.1 and WP_076400062.1

3. Uricase (URIC), EC 1.7.3.3
   2 H2O + O2 + Urate => Allantoin + CO2 + Hydrogen peroxide  (cytosol)